A KEGG organism pathway
Organism: Coxiella-like endosymbiont of Amblyomma americanum (Prokaryotes > Bacteria > other Gammaproteobacteria > unclassified Coxiellaceae)
Projected from a reference pathway through KEGG orthologs, so not all of it need apply to this organism.
Only part of this genome's gene assignments is listed here.

[Interactions and regulation (reference wiring, genes placed by orthology)]
- beta-Lactam antibiotics inhibits B1F76_01365 [ftsI].

[Genes]
- B1F76_01365: cell division protein [K03587; EC 3.4.16.4]

This pathway is beta-Lactam resistance - Coxiella-like endosymbiont of Amblyomma americanum.
KEGG pathway ceq01501
Class: Human Diseases > Drug resistance: antimicrobial
